Organism: Salvia bowleyana
Source: MapMan bin assignment (PLAZA 5.0)

1-aminocyclopropane-1-carboxylate (ACC) synthase (5):
SalBow1G3331, SalBow3G2764, SalBow3G4664, SalBow5G4548, SalBow6G6140

1-aminocyclopropane-1-carboxylate (ACC) oxidase (6):
SalBow6G4946, SalBow7G3567, SalBow2G2360, SalBow7G3734, SalBow8G3234, SalBow7G3767

Regulatory substrate adaptor of CUL3-BTB E3 ubiquitin ligase (2):
SalBow4G0616, SalBow4G1308

MapMan bin: Phytohormone action > ethylene > biosynthesis
Identifier: 11.5.1
Parent bin: Phytohormone action > ethylene
Child terms with annotated genes: Phytohormone action > ethylene > biosynthesis > 1-aminocyclopropane-1-carboxylate (ACC) synthase (5); Phytohormone action > ethylene > biosynthesis > 1-aminocyclopropane-1-carboxylate (ACC) oxidase (6); Phytohormone action > ethylene > biosynthesis > regulatory substrate adaptor of CUL3-BTB E3 ubiquitin ligase (ETO) (2)
